Organism: Allium sativum
Source: MapMan bin assignment (PLAZA 5.0)

Genes assigned to this bin (1):
- Asa5G03567

MapMan bin: Nucleotide metabolism > purines > catabolism > allantoinase
Identifier: 6.1.5.7
Parent bin: Nucleotide metabolism > purines > catabolism
